Organism: Allium sativum
Source: MapMan bin assignment (PLAZA 5.0)

Genes assigned to this bin (1):
- Asa8G06052

MapMan bin: Photosynthesis > photophosphorylation > photosystem II > assembly > HCF244-OHP assembly factor complex > component OHP2
Identifier: 1.1.1.3.7.3
Parent bin: Photosynthesis > photophosphorylation > photosystem II > assembly > HCF244-OHP assembly factor complex
